A KEGG organism pathway
Organism: Zhongshania aliphaticivorans (Prokaryotes > Bacteria > other Gammaproteobacteria > Zhongshania)
Projected from a reference pathway through KEGG orthologs, so not all of it need apply to this organism.
Only part of this genome's gene assignments is listed here.

[Genes]
* AZF00_14575: phospho-N-acetylmuramoyl-pentapeptide-transferase [K01000; EC 2.7.8.13]
* AZF00_08105: hypothetical protein [K01775; EC 5.1.1.1]
* AZF00_14550: D-alanine--D-alanine ligase [K01921; EC 6.3.2.4]
* AZF00_14580: hypothetical protein [K01929; EC 6.3.2.10]
* murG (AZF00_14560): UDP-N-acetylglucosamine--N-acetylmuramyl-(pentapeptide) pyrophosphoryl-undecaprenol N-acetylglucosamine transferase [K02563; EC 2.4.1.227]

Name of this pathway: Vancomycin resistance - Zhongshania aliphaticivorans
KEGG pathway zal01502
Class: Human Diseases > Drug resistance: antimicrobial
